Butanoate metabolism - Natrinema sp. J7-2
KEGG pathway nat00650
Organism: Natrinema sp. J7-2 (Prokaryotes > Archaea > Methanobacteriota > Natrinema)
Derived from the reference map by orthology, which does not show that the pathway is active here.
Only part of this genome's gene assignments is listed here.
Class: Metabolism > Carbohydrate metabolism

[Ketone body biosynthesis, acetyl-CoA => acetoacetate/3-hydroxybutyrate/acetone (module M00088, partly present)]
Step 1: Acetyl-CoA <=> Acetoacetyl-CoA. 2 Acetyl-CoA <=> CoA + Acetoacetyl-CoA (R00238, EC 2.3.1.9). Catalysed by acetyl-CoA C-acetyltransferase: NJ7G_0784, NJ7G_2315, NJ7G_3393, NJ7G_3395, NJ7G_3667.
Step 2: Acetoacetyl-CoA + Acetyl-CoA => (S)-3-Hydroxy-3-methylglutaryl-CoA. (S)-3-Hydroxy-3-methylglutaryl-CoA + CoA <=> Acetyl-CoA + H2O + Acetoacetyl-CoA (R01978, EC 2.3.3.10). Catalysed by hydroxymethylglutaryl-CoA synthase: NJ7G_0783, NJ7G_1135, NJ7G_2316.
Step 3: (S)-3-Hydroxy-3-methylglutaryl-CoA => Acetoacetate + Acetyl-CoA. Reaction R01360.
Step 4: Acetoacetate <=> (R)-3-Hydroxybutanoate. (R)-3-Hydroxybutanoate + NAD+ <=> Acetoacetate + NADH + H+ (R01361, EC 1.1.1.30). Catalysed by 3-hydroxybutyrate dehydrogenase: NJ7G_3002.
Step 5: From the product of step 3: Acetoacetate => Acetone. Reaction R01366.

[Further reactions]
- 4-Aminobutanoate <=> Succinate semialdehyde. 4-Aminobutanoate + 2-Oxoglutarate <=> Succinate semialdehyde + L-Glutamate (R01648, EC 2.6.1.19). Catalysed by 4-aminobutyrate aminotransferase: NJ7G_1940, NJ7G_1943.
- Succinate <=> Fumarate. Quinone + Succinate <=> Hydroquinone + Fumarate (R02164, EC 1.3.5.1). Catalysed by succinate dehydrogenase flavoprotein subunit: NJ7G_3493, NJ7G_3507; succinate dehydrogenase iron-sulfur subunit: NJ7G_3506; succinate dehydrogenase cytochrome b subunit: NJ7G_3504; succinate dehydrogenase membrane anchor subunit: NJ7G_3505.
- Pyruvate => (S)-2-Acetolactate. (S)-2-Acetolactate + CO2 <=> 2 Pyruvate (R00226, EC 2.2.1.6). Catalysed by acetolactate synthase I/II/III large subunit: NJ7G_1744, NJ7G_1949, NJ7G_2312; acetolactate synthase I/III small subunit: NJ7G_1745.
- Pyruvate => Acetyl-CoA. 2 Reduced ferredoxin + Acetyl-CoA + CO2 + 2 H+ <=> 2 Oxidized ferredoxin + Pyruvate + CoA (R01196, EC 1.2.7.1, 1.2.7.11). Catalysed by pyruvate ferredoxin oxidoreductase alpha subunit: NJ7G_3606; pyruvate ferredoxin oxidoreductase beta subunit: NJ7G_3607; 2-oxoglutarate/2-oxoacid ferredoxin oxidoreductase subunit alpha: NJ7G_1208; 2-oxoglutarate/2-oxoacid ferredoxin oxidoreductase subunit beta: NJ7G_1209.
- Crotonoyl-CoA <=> (S)-3-Hydroxybutanoyl-CoA. (S)-3-Hydroxybutanoyl-CoA <=> Crotonoyl-CoA + H2O (R03026, EC 4.2.1.150). Catalysed by short-chain-enoyl-CoA hydratase: NJ7G_0153.
- (S)-3-Hydroxybutanoyl-CoA <=> Acetoacetyl-CoA. (S)-3-Hydroxybutanoyl-CoA + NADP+ <=> Acetoacetyl-CoA + NADPH + H+ (R01976, EC 1.1.1.157). Catalysed by 3-hydroxybutyryl-CoA dehydrogenase: NJ7G_0116, NJ7G_1902.
- (R)-3-Hydroxybutanoyl-CoA <=> Crotonoyl-CoA. (R)-3-Hydroxybutanoyl-CoA <=> Crotonoyl-CoA + H2O (R03027, EC 4.2.1.55). Catalysed by 3-hydroxybutyryl-CoA dehydratase: NJ7G_1486, NJ7G_3586.
- (R)-3-Hydroxybutanoyl-CoA <=> Poly-beta-hydroxybutyrate. n (R)-3-Hydroxybutanoyl-CoA <=> Poly-beta-hydroxybutyrate + n CoA (R04254, EC 2.3.1.304). Catalysed by poly[(R)-3-hydroxyalkanoate] polymerase subunit PhaC: NJ7G_1490; poly[(R)-3-hydroxyalkanoate] polymerase subunit PhaE: NJ7G_1489.
- Maleic acid <=> Fumarate (R01087, EC 5.2.1.1). Catalysed by maleate isomerase: NJ7G_2903.
- 2-Hydroxyglutarate <=> 2-Hydroxyglutaryl-CoA. Acetyl-CoA + 2-Hydroxyglutarate <=> Acetate + 2-Hydroxyglutaryl-CoA (R04000, EC 2.8.3.12). Catalysed by glutaconate CoA-transferase, subunit A: NJ7G_2307; glutaconate CoA-transferase, subunit B: NJ7G_2308.
